L-arginine biosynthesis in Paraburkholderia diazotrophica

Class: Amino-acid biosynthesis. Proteins placed by automatic annotation (unreviewed entries).

Sub-pathway: N(2)-acetyl-L-ornithine from L-glutamate
Step 1 of 4: amino-acid N-acetyltransferase (EC 2.3.1.1). Genes: argA (SAMN05192539_1005318, A0A1H6VBQ8)
  L-glutamate + acetyl-CoA = N-acetyl-L-glutamate + CoA + H(+) [RHEA:24292]
Step 1 of 4: amino-acid N-acetyltransferase (EC 2.3.1.1); glutamate N-acetyltransferase (EC 2.3.1.35). Genes: argJ (SAMN05192539_101627, A0A1H7B8S3)
  L-glutamate + acetyl-CoA = N-acetyl-L-glutamate + CoA + H(+) [RHEA:24292]
  N(2)-acetyl-L-ornithine + L-glutamate = N-acetyl-L-glutamate + L-ornithine [RHEA:15349]
Step 2 of 4: acetylglutamate kinase (EC 2.7.2.8). Genes: argB (SAMN05192539_100268, A0A1H6RF25)
  N-acetyl-L-glutamate + ATP = N-acetyl-L-glutamyl 5-phosphate + ADP [RHEA:14629]
Step 3 of 4: N-acetyl-gamma-glutamyl-phosphate reductase (EC 1.2.1.38). Genes: argC (SAMN05192539_102920, A0A1H7DGM6)
  N-acetyl-L-glutamate 5-semialdehyde + phosphate + NADP(+) = N-acetyl-L-glutamyl 5-phosphate + NADPH + H(+) [RHEA:21588]
Step 4 of 4: acetylornithine transaminase (EC 2.6.1.11). Genes: argD (SAMN05192539_100199, A0A1H6QHL4), argD (SAMN05192539_10144, A0A1H7AFK2)
  N(2)-acetyl-L-ornithine + 2-oxoglutarate = N-acetyl-L-glutamate 5-semialdehyde + L-glutamate [RHEA:18049]

Sub-pathway: carbamoyl phosphate from bicarbonate
Step 1 of 1: carbamoyl-phosphate synthase (glutamine-hydrolyzing) (EC 6.3.5.5). Genes: carA (SAMN05192539_1012113, A0A1H6ZI12)
  hydrogencarbonate + L-glutamine + 2 ATP + H2O = carbamoyl phosphate + L-glutamate + 2 ADP + phosphate + 2 H(+) [RHEA:18633]
  L-glutamine + H2O = L-glutamate + NH4(+) [RHEA:15889]
Step 1 of 1: carbamoyl-phosphate synthase (glutamine-hydrolyzing) (EC 6.3.5.5); carbamoyl-phosphate synthase (ammonia) (EC 6.3.4.16). Genes: carB (SAMN05192539_1012114, A0A1H6ZEH2)
  hydrogencarbonate + L-glutamine + 2 ATP + H2O = carbamoyl phosphate + L-glutamate + 2 ADP + phosphate + 2 H(+) [RHEA:18633]
  hydrogencarbonate + NH4(+) + 2 ATP = carbamoyl phosphate + 2 ADP + phosphate + 2 H(+) [RHEA:18029]

Sub-pathway: L-arginine from L-ornithine and carbamoyl phosphate
Step 1 of 3: ornithine carbamoyltransferase (EC 2.1.3.3). Genes: SAMN05192539_1008153 (A0A1H6XPM6), SAMN05192539_104517 (A0A1H7E969)
  carbamoyl phosphate + L-ornithine = L-citrulline + phosphate + H(+) [RHEA:19513]
Step 2 of 3: argininosuccinate synthase (EC 6.3.4.5). Genes: argG (SAMN05192539_1008152, A0A1H6XBF2)
  L-citrulline + L-aspartate + ATP = 2-(N(omega)-L-arginino)succinate + AMP + diphosphate + H(+) [RHEA:10932]
Step 3 of 3: argininosuccinate lyase (EC 4.3.2.1). Genes: argH (SAMN05192539_1004249, A0A1H6TTM5)
  2-(N(omega)-L-arginino)succinate = fumarate + L-arginine [RHEA:24020]
